A KEGG organism pathway
Organism: Struthio camelus australis (South African ostrich) (Eukaryotes > Animals > Birds > Palaeognathae)
Derived from the reference map by orthology, which does not show that the pathway is active here.

[Interactions and regulation (reference wiring, genes placed by orthology)]
  Erastin inhibits SLC7A11/104147330 [SLC7A11].
  Sorafenib (USAN/INN) inhibits SLC7A11/104147330 [SLC7A11].
  L-Glutamate inhibits SLC7A11/104147330 [SLC7A11].
  Sulfasalazine (USP/INN) inhibits SLC7A11/104147330 [SLC7A11].
  RSL3 inhibits GPX4.
  Fe3+ binds TF.
  TF binds TFRC.
  TFRC binds TF.
  PCBP2 binds Fe2+.
  VDAC2/VDAC3 indirectly activates Hydroxyl radical/Hydrogen peroxide.
  104151452 [CYBB] indirectly activates Hydroxyl radical/Hydrogen peroxide.
  Fe3+ binds FTH1.
  NCOA4 binds FTH1.

[Genes]
  SLC7A11 (104153403): cystine/glutamate transporter [K13869]
  104147330: cystine/glutamate transporter-like [K13869]
  GCLC (104151945): glutamate--cysteine ligase catalytic subunit [K11204; EC 6.3.2.2]
  GCLM (104151283): glutamate--cysteine ligase regulatory subunit [K11205]
  GSS (104146444): glutathione synthetase [K21456; EC 6.3.2.3]
  GPX4 (104139528): LOW QUALITY PROTEIN: phospholipid hydroperoxide glutathione peroxidase, mitochondrial [K05361; EC 1.11.1.12]
  ACSL1 (104145232): long-chain-fatty-acid--CoA ligase 1 isoform X1 [K01897; EC 6.2.1.3]
  ACSL6 (104146866): long-chain-fatty-acid--CoA ligase 6 [K01897; EC 6.2.1.3]
  ACSL4 (104150938): long-chain-fatty-acid--CoA ligase 4 isoform X1 [K01897; EC 6.2.1.3]
  ACSL5 (104140102): long-chain-fatty-acid--CoA ligase 5 [K01897; EC 6.2.1.3]
  ACSL3 (104144615): long-chain-fatty-acid--CoA ligase 3 isoform X1 [K01897; EC 6.2.1.3]
  LPCAT3 (104150755): lysophospholipid acyltransferase 5 [K13515; EC 2.3.1.23, 2.3.1.-]
  SAT1 (104137989): diamine acetyltransferase 1 [K00657; EC 2.3.1.57]
  TF (104138946): LOW QUALITY PROTEIN: serotransferrin [K14736]
  TFRC (104148808): transferrin receptor protein 1 [K06503]
  STEAP3 (104145597): metalloreductase STEAP3 [K10142; EC 1.16.1.-]
  SLC11A2 (104152506): natural resistance-associated macrophage protein 2 isoform X1 [K21398]
  SLC39A8 (104153442): zinc transporter ZIP8 isoform X1 [K14714]
  SLC39A14 (104150357): zinc transporter ZIP14 isoform X1 [K14720]
  PCBP2 (104145512): poly(rC)-binding protein 2 isoform X1 [K13162]
  SLC40A1 (104138623): solute carrier family 40 member 1 [K14685]
  CP (104138351): ceruloplasmin isoform X1 [K13624; EC 1.16.3.1]
  FTH1 (104139309): ferritin heavy chain [K00522; EC 1.16.3.1]
  104153915: microtubule-associated proteins 1A/1B light chain 3C-like [K10435]
  MAP1LC3A (104147956): microtubule-associated proteins 1A/1B light chain 3A [K10435]
  MAP1LC3C (104148104): microtubule-associated proteins 1A/1B light chain 3C [K10435]
  MAP1LC3B (104140958): microtubule-associated proteins 1A/1B light chain 3B [K10435]
  ATG5 (104145414): autophagy protein 5 isoform X1 [K08339]
  ATG7 (104152689): ubiquitin-like modifier-activating enzyme ATG7 isoform X1 [K08337]
  NCOA4 (104151073): nuclear receptor coactivator 4 [K09289]
  PRNP (104140541): LOW QUALITY PROTEIN: major prion protein homolog [K05634]
  HMOX1 (104150220): LOW QUALITY PROTEIN: heme oxygenase 1 [K00510; EC 1.14.14.18]
  VDAC2 (104141752): voltage-dependent anion-selective channel protein 2 [K15040]
  VDAC3 (104148757): voltage-dependent anion-selective channel protein 3 isoform X1 [K15041]
  104151452: cytochrome b-245 heavy chain [K21421; EC 1.-.-.-]

The pathway described above: Ferroptosis - Struthio camelus australis (South African ostrich)
KEGG pathway scam04216
Class: Cellular Processes > Cell growth and death

Ferroptosis is a regulated form of cell death and characterized by a production of reactive oxygen species (ROS) from accumulated iron and lipid peroxidation. It can be induced by experimental compounds (e.g.,erastin, RSL3) or clinical drugs(e.g., sulfasalazine, sorafenib) in cancer cell and certain normal cells. It is involved in multiple physiological and pathological processes, such as cancer cell death, neurodegenerative disease, tissue damage and acute renal failure.
